Regulon: LOC107432650 targets (part 2 of 3)
Species: Ziziphus jujuba
Database: PlantRegMap
Product: MADS-box protein SOC1
Method: promoter motif matches that lie in conserved elements or pass the FunTFBS conservation filter

Targets with a functional binding site (FunTFBS), continued:
LOC107434888, LOC107414075, LOC107419974, LOC107430212, LOC107411717, LOC107405768, LOC107412990, LOC107412805, LOC107406621, LOC107424118, LOC107429462, LOC107413651, LOC107425917, LOC107417071, LOC107427092, LOC107412319, LOC107414884, LOC107407310, LOC107418425, LOC107432692, LOC107425606, LOC107430902, LOC107426624, LOC107405000, LOC107415574,
LOC107422793, LOC107428180, LOC107424795, LOC107407071, LOC107411495, LOC107422790, LOC107433207, LOC107434596, LOC107413509, LOC107434039, LOC107403909, LOC107435689, LOC107417988, LOC107421336, LOC107404705, LOC107419807, LOC107412947, LOC107427315, LOC107430598, LOC107430514, LOC107435173, LOC107411802, LOC107412057, LOC107425477, LOC107431280,
LOC107425649, LOC107413166, LOC107406704, LOC107417180, LOC107432965, LOC107413559, LOC107420014, LOC107426643, LOC107405870, LOC107427439, LOC107405142, LOC107406896, LOC107404512, LOC107413172, LOC107419972, LOC107435528, LOC107407348, LOC107425803, LOC107415265, LOC107419815, LOC107421172, LOC107434075, LOC107434338, LOC107427320, LOC107413659,
LOC107427313, LOC107422206, LOC107431518, LOC107403953, LOC107419942, LOC107405052, LOC107428109, LOC107405705, LOC107421940, LOC107418388, LOC107413164, LOC107407065, LOC107404482, LOC107435587, TRNAT-GGU, LOC107405546, LOC107424885, LOC107422485, LOC107427509, LOC107407446, LOC107415748, LOC107405153, LOC107417084, LOC107414186, LOC107431991,
LOC107414861, LOC107411594, LOC107414193, LOC107431189, LOC107429461, LOC107426738, LOC107403363, LOC107417157, LOC107420788, LOC107415078, LOC107428966, LOC107410717, LOC107418168, LOC107435015, LOC107413453, LOC107422087, LOC107419274, LOC107433685, LOC107429626, LOC107403850, LOC107435282, LOC107435293, LOC107414471, LOC107405332, LOC107418664,
LOC107404537, LOC107405907, LOC107433543, LOC107434705, LOC107412931, LOC107424518, LOC107419213, LOC107415193, LOC107422234, LOC107420255, LOC107412603, LOC107405087, LOC107426929, LOC107415442, LOC107417762, LOC107420624, LOC107420385, LOC107432304, LOC107416622, LOC107411788, LOC107411657, LOC107434887, LOC107413731, LOC107426283, TRNAK-UUU,
LOC107418016, LOC107435006, LOC107421156, TRNAE-CUC, LOC107428398, LOC107417081, LOC107429494, LOC107415982, LOC107430281, LOC107428012, LOC107407615, LOC107435555, LOC107406577, LOC107423662, LOC107412638, LOC107423920, LOC107413283, LOC107404508, LOC107412533, LOC107422522, LOC107418469, LOC107428853, LOC107412390, LOC107416500, LOC107410716,
LOC107422970, LOC107424689, LOC107418370, LOC107411741, LOC107418840, LOC107412313, LOC107428668, LOC107435239, LOC107431257, LOC107412375, LOC107406783, LOC107406018, LOC107418652, LOC107406230, LOC107404040, LOC107425559, LOC107430367, LOC107428938, LOC107434342, LOC107405822, LOC107410460, LOC107417607, LOC107433488, LOC107429323, LOC107432184,
LOC107425011, LOC107420320, LOC107403434, LOC107414380, LOC107430188, LOC107429443, LOC107407377, LOC107430925, LOC107426754, LOC107425594, LOC107418579, LOC107419211, LOC107424654, LOC107428543, LOC107419225, LOC107434282, LOC107431190, LOC107425111, LOC107417113, LOC107423517, LOC107432546, LOC107413638, LOC107435574, LOC107411265, LOC107410678,
LOC107435816, LOC107430907, LOC107430350, LOC107433942, LOC107432992, LOC107422047, LOC107426571, LOC107423464, LOC107425485, LOC107412154, LOC107426807, LOC107435752, LOC107411033, LOC107434375, LOC107420766, LOC107426181, LOC107405209, LOC107429078, LOC107416338, LOC107413197, LOC107422009, LOC107415950, LOC107426818, LOC107404957, LOC107415767,
LOC107424401, LOC107407582, LOC107434176, LOC107414725, LOC107431716, LOC107406578, LOC107432575, LOC107407105, LOC107430922, LOC107431517, LOC107432406, LOC107405339, LOC107403491, LOC107413989, LOC107410708, LOC107413400, LOC107425911, LOC107422214, LOC107427536, LOC107420310, LOC107417219, LOC107420365

Targets with a motif in a conserved element (2879):
LOC107403269, LOC107403271, LOC107403272, LOC107403291, LOC107403310, LOC107403311, LOC107403314, LOC107403364, LOC107403370, LOC107403374, LOC107403384, LOC107403386, LOC107403392, LOC107403397, LOC107403413, LOC107403423, LOC107403446, LOC107403452, LOC107403473, LOC107403495, LOC107403508, LOC107403519, LOC107403524, LOC107403526, LOC107403527,
LOC107403528, LOC107403551, LOC107403578, LOC107403584, LOC107403589, LOC107403594, LOC107403596, LOC107403617, LOC107403625, LOC107403626, LOC107403651, LOC107403656, LOC107403657, LOC107403683, LOC107403703, LOC107403712, LOC107403719, LOC107403723, LOC107403727, LOC107403728, LOC107403729, LOC107403755, LOC107403766, LOC107403771, LOC107403797,
LOC107403849, LOC107403853, LOC107403908, LOC107403922, LOC107403938, LOC107403940, LOC107403956, LOC107403966, LOC107403979, LOC107403993, LOC107403994, LOC107403999, LOC107404012, LOC107404041, LOC107404049, LOC107404067, LOC107404083, LOC107404086, LOC107404089, LOC107404119, LOC107404122, LOC107404135, LOC107404139, LOC107404145, LOC107404161,
LOC107404172, LOC107404173, LOC107404200, LOC107404211, LOC107404222, LOC107404223, LOC107404255, LOC107404256, LOC107404257, LOC107404259, LOC107404277, LOC107404280, LOC107404296, LOC107404304, LOC107404320, LOC107404323, LOC107404340, LOC107404343, LOC107404344, LOC107404349, LOC107404357, LOC107404374, LOC107404377, LOC107404378, LOC107404383,
LOC107404388, LOC107404391, LOC107404397, LOC107404401, LOC107404402, LOC107404403, LOC107404408, LOC107404422, LOC107404464, LOC107404475, LOC107404500, LOC107404507, LOC107404515, LOC107404526, LOC107404534, LOC107404556, LOC107404557, LOC107404563, LOC107404568, LOC107404579, LOC107404583, LOC107404605, LOC107404606, LOC107404609, LOC107404624,
LOC107404631, LOC107404635, LOC107404644, LOC107404649, LOC107404663, LOC107404675, LOC107404697, LOC107404708, LOC107404733, LOC107404735, LOC107404744, LOC107404745, LOC107404748, LOC107404749, LOC107404755, LOC107404769, LOC107404771, LOC107404777, LOC107404780, LOC107404784, LOC107404799, LOC107404802, LOC107404826, LOC107404832, LOC107404837,
LOC107404842, LOC107404843, LOC107404875, LOC107404913, LOC107404937, LOC107404938, LOC107404941, LOC107404952, LOC107404953, LOC107405032, LOC107405038, LOC107405050, LOC107405051, LOC107405053, LOC107405073, LOC107405086, LOC107405088, LOC107405089, LOC107405105, LOC107405131, LOC107405133, LOC107405169, LOC107405172, LOC107405173, LOC107405176,
LOC107405181, LOC107405182, LOC107405186, LOC107405197, LOC107405237, LOC107405241, LOC107405251, LOC107405271, LOC107405272, LOC107405281, LOC107405284, LOC107405296, LOC107405307, LOC107405310, LOC107405319, LOC107405322, LOC107405323, LOC107405330, LOC107405340, LOC107405353, LOC107405366, LOC107405386, LOC107405389, LOC107405403, LOC107405405,
LOC107405408, LOC107405418, LOC107405424, LOC107405435, LOC107405469, LOC107405476, LOC107405478, LOC107405480, LOC107405483, LOC107405539, LOC107405550, LOC107405561, LOC107405568, LOC107405571, LOC107405574, LOC107405577, LOC107405579, LOC107405603, LOC107405606, LOC107405621, LOC107405632, LOC107405640, LOC107405644, LOC107405648, LOC107405650,
LOC107405655, LOC107405665, LOC107405674, LOC107405676, LOC107405684, LOC107405685, LOC107405686, LOC107405698, LOC107405732, LOC107405734, LOC107405744, LOC107405749, LOC107405751, LOC107405759, LOC107405763, LOC107405788, LOC107405790, LOC107405807, LOC107405813, LOC107405823, LOC107405844, LOC107405859, LOC107405883, LOC107405885, LOC107405888,
LOC107405897, LOC107405906, LOC107405913, LOC107405914, LOC107405922, LOC107405946, LOC107405956, LOC107405975, LOC107406003, LOC107406006, LOC107406011, LOC107406016, LOC107406022, LOC107406052, LOC107406068, LOC107406104, LOC107406114, LOC107406129, LOC107406142, LOC107406151, LOC107406154, LOC107406174, LOC107406178, LOC107406184, LOC107406206,
LOC107406209, LOC107406232, LOC107406252, LOC107406268, LOC107406270, LOC107406314, LOC107406323, LOC107406329, LOC107406346, LOC107406352, LOC107406371, LOC107406382, LOC107406384, LOC107406385, LOC107406436, LOC107406445, LOC107406457, LOC107406458, LOC107406465, LOC107406488, LOC107406492, LOC107406497, LOC107406501, LOC107406503, LOC107406505,
LOC107406506, LOC107406509, LOC107406516, LOC107406521, LOC107406526, LOC107406529, LOC107406534, LOC107406540, LOC107406541, LOC107406546, LOC107406550, LOC107406551, LOC107406586, LOC107406603, LOC107406616, LOC107406624, LOC107406625, LOC107406635, LOC107406645, LOC107406647, LOC107406663, LOC107406668, LOC107406671, LOC107406676, LOC107406678,
LOC107406684, LOC107406697, LOC107406700, LOC107406712, LOC107406727, LOC107406745, LOC107406760, LOC107406785, LOC107406788, LOC107406799, LOC107406804, LOC107406813, LOC107406823, LOC107406830, LOC107406852, LOC107406854, LOC107406898, LOC107406900, LOC107406901, LOC107406907, LOC107406910, LOC107406912, LOC107406915, LOC107406919, LOC107406921,
LOC107406925, LOC107406942, LOC107406945, LOC107406955, LOC107406962, LOC107407001, LOC107407005, LOC107407008, LOC107407009, LOC107407019, LOC107407057, LOC107407095, LOC107407096, LOC107407111, LOC107407127, LOC107407142, LOC107407149, LOC107407150, LOC107407170, LOC107407171, LOC107407173, LOC107407180, LOC107407194, LOC107407204, LOC107407255,
LOC107407277, LOC107407287, LOC107407288, LOC107407292, LOC107407312, LOC107407327, LOC107407339, LOC107407364, LOC107407379, LOC107407381, LOC107407386, LOC107407392, LOC107407398, LOC107407424, LOC107407426, LOC107407431, LOC107407433, LOC107407440, LOC107407497, LOC107407519, LOC107407528, LOC107407542, LOC107407551, LOC107407584, LOC107407585,
LOC107407603, LOC107407607, LOC107407608, LOC107407613, LOC107407628, LOC107407629, LOC107407723, LOC107407746, LOC107407983, LOC107408057, LOC107408147, LOC107408194, LOC107408322, LOC107408394, LOC107408409, LOC107408434, LOC107408571, LOC107408736, LOC107408811, LOC107408831, LOC107408839, LOC107408857, LOC107408947, LOC107409154, LOC107409426,
LOC107409453, LOC107409781, LOC107409892, LOC107409987, LOC107410160, LOC107410235, LOC107410239, LOC107410253, LOC107410262, LOC107410264, LOC107410266, LOC107410271, LOC107410281, LOC107410284, LOC107410289, LOC107410301, LOC107410327, LOC107410333, LOC107410344, LOC107410357, LOC107410358, LOC107410362, LOC107410363, LOC107410370, LOC107410371,
LOC107410388, LOC107410396, LOC107410423, LOC107410424, LOC107410435, LOC107410469, LOC107410476, LOC107410500, LOC107410509, LOC107410524, LOC107410535, LOC107410539, LOC107410540, LOC107410562, LOC107410575, LOC107410583, LOC107410591, LOC107410598, LOC107410599, LOC107410606, LOC107410619, LOC107410620, LOC107410630, LOC107410672, LOC107410715,
LOC107410718, LOC107410721, LOC107410733, LOC107410750, LOC107410759, LOC107410760, LOC107410792, LOC107410835, LOC107410837, LOC107410839, LOC107410840, LOC107410849, LOC107410850, LOC107410851, LOC107410860, LOC107410893, LOC107410974, LOC107410981, LOC107411000, LOC107411006, LOC107411012, LOC107411013, LOC107411018, LOC107411023, LOC107411035,
LOC107411054, LOC107411061, LOC107411064, LOC107411074, LOC107411078, LOC107411096, LOC107411109, LOC107411112, LOC107411132, LOC107411138, LOC107411141, LOC107411148, LOC107411149, LOC107411158, LOC107411163, LOC107411165, LOC107411166, LOC107411178, LOC107411180, LOC107411182, LOC107411195, LOC107411200, LOC107411214, LOC107411234, LOC107411240,
LOC107411255, LOC107411258, LOC107411278, LOC107411285, LOC107411296, LOC107411297, LOC107411301, LOC107411314, LOC107411320, LOC107411354, LOC107411359, LOC107411375, LOC107411376, LOC107411384, LOC107411410, LOC107411414, LOC107411417, LOC107411434, LOC107411440, LOC107411467, LOC107411470, LOC107411491, LOC107411509, LOC107411510, LOC107411524,
LOC107411526, LOC107411554, LOC107411558, LOC107411563, LOC107411584, LOC107411604, LOC107411614, LOC107411615, LOC107411618, LOC107411619, LOC107411633, LOC107411656, LOC107411665, LOC107411672, LOC107411673, LOC107411692, LOC107411714, LOC107411716, LOC107411733, LOC107411747, LOC107411796, LOC107411797, LOC107411804, LOC107411812, LOC107411815,
LOC107411819, LOC107411830, LOC107411835, LOC107411846, LOC107411852, LOC107411855, LOC107411873, LOC107411883, LOC107411893, LOC107411898, LOC107411906, LOC107411910, LOC107411915, LOC107411925, LOC107411930, LOC107411959, LOC107411970, LOC107411977, LOC107411978, LOC107411981, LOC107411989, LOC107411992, LOC107412007, LOC107412010, LOC107412012,
LOC107412013, LOC107412019, LOC107412020, LOC107412024, LOC107412025, LOC107412040, LOC107412041, LOC107412081, LOC107412097, LOC107412099, LOC107412105, LOC107412117, LOC107412119, LOC107412141, LOC107412144, LOC107412147, LOC107412149, LOC107412150, LOC107412151, LOC107412159, LOC107412166, LOC107412170, LOC107412171, LOC107412175, LOC107412176,
LOC107412187, LOC107412221, LOC107412222, LOC107412223, LOC107412231, LOC107412232, LOC107412256, LOC107412271, LOC107412272, LOC107412273, LOC107412285, LOC107412289, LOC107412302, LOC107412311, LOC107412320, LOC107412323, LOC107412325, LOC107412326, LOC107412346, LOC107412353, LOC107412358, LOC107412368, LOC107412374, LOC107412397, LOC107412403,
LOC107412413, LOC107412416, LOC107412421, LOC107412423, LOC107412440, LOC107412457, LOC107412466, LOC107412472, LOC107412478, LOC107412485, LOC107412499, LOC107412518, LOC107412534, LOC107412541, LOC107412542, LOC107412554, LOC107412559, LOC107412585, LOC107412592, LOC107412593, LOC107412600, LOC107412602, LOC107412608, LOC107412616, LOC107412643,
LOC107412645, LOC107412646, LOC107412651, LOC107412678, LOC107412679, LOC107412682, LOC107412692, LOC107412695, LOC107412700, LOC107412701, LOC107412705, LOC107412706, LOC107412707, LOC107412708, LOC107412718, LOC107412734, LOC107412735, LOC107412751, LOC107412762, LOC107412766, LOC107412777, LOC107412783, LOC107412785, LOC107412786, LOC107412787,
LOC107412804, LOC107412811, LOC107412817, LOC107412845, LOC107412864, LOC107412865, LOC107412866, LOC107412886, LOC107412889, LOC107412892, LOC107412896, LOC107412901, LOC107412906, LOC107412936, LOC107412942, LOC107412952, LOC107412967, LOC107413024, LOC107413028, LOC107413030, LOC107413040, LOC107413057, LOC107413075, LOC107413090, LOC107413092,
LOC107413096, LOC107413107, LOC107413112, LOC107413113, LOC107413117, LOC107413144, LOC107413149, LOC107413150, LOC107413159, LOC107413167, LOC107413170, LOC107413199, LOC107413201, LOC107413216, LOC107413217, LOC107413224, LOC107413249, LOC107413267, LOC107413271, LOC107413279, LOC107413282, LOC107413284, LOC107413296, LOC107413297, LOC107413314,
LOC107413337, LOC107413351, LOC107413368, LOC107413369, LOC107413371, LOC107413444, LOC107413448, LOC107413495, LOC107413513, LOC107413523, LOC107413526, LOC107413529, LOC107413530, LOC107413532, LOC107413533, LOC107413535, LOC107413552, LOC107413558, LOC107413578, LOC107413585, LOC107413586, LOC107413589, LOC107413593, LOC107413611, LOC107413621,
LOC107413629, LOC107413630, LOC107413632, LOC107413641, LOC107413648, LOC107413664, LOC107413666, LOC107413702, LOC107413704, LOC107413707, LOC107413708, LOC107413722, LOC107413730, LOC107413740, LOC107413755, LOC107413765, LOC107413779, LOC107413817, LOC107413822, LOC107413848, LOC107413857, LOC107413859, LOC107413860, LOC107413868, LOC107413878,
LOC107413894, LOC107413905, LOC107413908, LOC107413910, LOC107413911, LOC107413921, LOC107413935, LOC107413948, LOC107413955, LOC107413964, LOC107413965, LOC107413969, LOC107413975, LOC107414003, LOC107414004, LOC107414009, LOC107414013, LOC107414014, LOC107414026, LOC107414048, LOC107414051, LOC107414067, LOC107414077, LOC107414091, LOC107414132,
LOC107414138, LOC107414154, LOC107414158, LOC107414174, LOC107414175, LOC107414188, LOC107414201, LOC107414217, LOC107414219, LOC107414220, LOC107414221, LOC107414228, LOC107414257, LOC107414299, LOC107414303, LOC107414313, LOC107414345, LOC107414352, LOC107414371, LOC107414392, LOC107414403, LOC107414422, LOC107414433, LOC107414434, LOC107414457,
LOC107414464, LOC107414468, LOC107414540, LOC107414546, LOC107414550, LOC107414551, LOC107414555, LOC107414571, LOC107414574, LOC107414607, LOC107414611, LOC107414665, LOC107414667, LOC107414674, LOC107414695, LOC107414703, LOC107414717, LOC107414729, LOC107414755, LOC107414760, LOC107414764, LOC107414798, LOC107414843, LOC107414846, LOC107414859,
LOC107414866, LOC107414871, LOC107414881, LOC107414893, LOC107414894, LOC107414904, LOC107414914, LOC107414922, LOC107414923, LOC107414930, LOC107414936, LOC107414959, LOC107414965, LOC107414966, LOC107414967, LOC107414974, LOC107414976, LOC107414988, LOC107414999, LOC107415018, LOC107415019, LOC107415020, LOC107415022, LOC107415028, LOC107415032,
LOC107415037, LOC107415054, LOC107415055, LOC107415074, LOC107415075, LOC107415086, LOC107415087, LOC107415089, LOC107415116, LOC107415131, LOC107415143, LOC107415159, LOC107415177, LOC107415185, LOC107415192, LOC107415205, LOC107415242, LOC107415258, LOC107415259, LOC107415286, LOC107415291, LOC107415300, LOC107415302, LOC107415305, LOC107415318,
LOC107415324, LOC107415326, LOC107415344, LOC107415355, LOC107415356, LOC107415368, LOC107415406, LOC107415417, LOC107415422, LOC107415424, LOC107415444, LOC107415447, LOC107415459, LOC107415462, LOC107415467, LOC107415471, LOC107415475, LOC107415479, LOC107415489, LOC107415513, LOC107415521, LOC107415548, LOC107415568, LOC107415590, LOC107415592,
LOC107415597, LOC107415598, LOC107415604, LOC107415634, LOC107415635, LOC107415649, LOC107415669, LOC107415672, LOC107415680, LOC107415684, LOC107415692, LOC107415723, LOC107415728, LOC107415742, LOC107415768, LOC107415777, LOC107415778, LOC107415782, LOC107415788, LOC107415798, LOC107415799, LOC107415831, LOC107415862, LOC107415899, LOC107415911,
LOC107415919, LOC107415920, LOC107415930, LOC107415931, LOC107415938, LOC107415939, LOC107415940, LOC107415943, LOC107415959, LOC107415974, LOC107415980, LOC107415987, LOC107415992, LOC107415997, LOC107416002, LOC107416035, LOC107416039, LOC107416044, LOC107416046, LOC107416092, LOC107416098, LOC107416107, LOC107416121, LOC107416123, LOC107416133,
LOC107416135, LOC107416192, LOC107416194, LOC107416198, LOC107416203, LOC107416205, LOC107416236, LOC107416245, LOC107416253, LOC107416266, LOC107416270, LOC107416280, LOC107416287, LOC107416288, LOC107416297, LOC107416333, LOC107416365, LOC107416368, LOC107416371, LOC107416379, LOC107416394, LOC107416418, LOC107416469, LOC107416480, LOC107416481,
LOC107416486, LOC107416508, LOC107416520, LOC107416521, LOC107416533, LOC107416536, LOC107416538, LOC107416542, LOC107416544, LOC107416563, LOC107416608, LOC107416627, LOC107416657, LOC107416659, LOC107416681, LOC107416687, LOC107416706, LOC107416723, LOC107416725, LOC107416767, LOC107416774, LOC107416779, LOC107416780, LOC107416799, LOC107416804,
LOC107416808, LOC107416811, LOC107416826, LOC107416828, LOC107416831, LOC107416853, LOC107416856, LOC107416861, LOC107416863, LOC107416868, LOC107416943, LOC107416948, LOC107416949, LOC107416956, LOC107416957, LOC107416971, LOC107416992, LOC107417006, LOC107417027, LOC107417036, LOC107417040, LOC107417052, LOC107417068, LOC107417076, LOC107417080,
LOC107417121, LOC107417125, LOC107417129, LOC107417134, LOC107417141, LOC107417146, LOC107417147, LOC107417150, LOC107417153, LOC107417155, LOC107417160, LOC107417163, LOC107417170, LOC107417172, LOC107417177, LOC107417193, LOC107417196, LOC107417198, LOC107417220, LOC107417245, LOC107417270, LOC107417271, LOC107417277, LOC107417282, LOC107417285,
LOC107417286, LOC107417297, LOC107417309, LOC107417322, LOC107417332, LOC107417346, LOC107417350, LOC107417366, LOC107417400, LOC107417413, LOC107417424, LOC107417456, LOC107417475, LOC107417485, LOC107417519, LOC107417544, LOC107417550, LOC107417559, LOC107417565, LOC107417571, LOC107417580, LOC107417581, LOC107417582, LOC107417595, LOC107417597,
LOC107417599, LOC107417605, LOC107417612, LOC107417619, LOC107417621, LOC107417633, LOC107417640, LOC107417643, LOC107417659, LOC107417665, LOC107417680, LOC107417690, LOC107417717, LOC107417732, LOC107417753, LOC107417759, LOC107417781, LOC107417795, LOC107417801, LOC107417831, LOC107417851, LOC107417867, LOC107417872, LOC107417875, LOC107417877,
LOC107417900, LOC107417902, LOC107417909, LOC107417913, LOC107417915, LOC107417927, LOC107417939, LOC107417963, LOC107417972, LOC107417977, LOC107417978, LOC107417979, LOC107417989, LOC107418020, LOC107418036, LOC107418066, LOC107418074, LOC107418079, LOC107418080, LOC107418098, LOC107418100, LOC107418105, LOC107418166, LOC107418183, LOC107418184,
LOC107418197, LOC107418203, LOC107418230, LOC107418243, LOC107418250, LOC107418252, LOC107418254, LOC107418263, LOC107418264, LOC107418287, LOC107418296, LOC107418298, LOC107418312, LOC107418352, LOC107418365, LOC107418369, LOC107418375, LOC107418385, LOC107418407, LOC107418415, LOC107418416, LOC107418421, LOC107418423, LOC107418432, LOC107418436,
LOC107418440, LOC107418446, LOC107418455, LOC107418459, LOC107418475, LOC107418502, LOC107418507, LOC107418512, LOC107418516, LOC107418541, LOC107418590, LOC107418598, LOC107418606, LOC107418612, LOC107418640, LOC107418645, LOC107418650, LOC107418722, LOC107418735, LOC107418747, LOC107418799, LOC107418805, LOC107418814, LOC107418888, LOC107418898,
LOC107418902, LOC107418903, LOC107418907, LOC107418914, LOC107418916, LOC107418949, LOC107418962, LOC107418970, LOC107418975, LOC107418977, LOC107418980, LOC107419003, LOC107419004, LOC107419006, LOC107419009, LOC107419010, LOC107419014, LOC107419027, LOC107419047, LOC107419048, LOC107419049, LOC107419070, LOC107419085, LOC107419106, LOC107419116,
LOC107419157, LOC107419159, LOC107419164, LOC107419174, LOC107419175, LOC107419182, LOC107419185, LOC107419198, LOC107419214, LOC107419218, LOC107419236, LOC107419242, LOC107419253, LOC107419273, LOC107419282, LOC107419291, LOC107419307, LOC107419325, LOC107419327, LOC107419329, LOC107419334, LOC107419355, LOC107419410, LOC107419432, LOC107419471,
LOC107419486, LOC107419488, LOC107419489, LOC107419505, LOC107419529, LOC107419537, LOC107419586, LOC107419600, LOC107419624, LOC107419644, LOC107419655, LOC107419656, LOC107419658, LOC107419698, LOC107419720, LOC107419736, LOC107419746, LOC107419749, LOC107419751, LOC107419759, LOC107419762, LOC107419770, LOC107419780, LOC107419782, LOC107419788,
LOC107419797, LOC107419799, LOC107419806, LOC107419825, LOC107419829, LOC107419832, LOC107419838, LOC107419841, LOC107419847, LOC107419860, LOC107419891, LOC107419903, LOC107419907, LOC107419914, LOC107419918, LOC107419931, LOC107419941, LOC107419948, LOC107419951, LOC107419981, LOC107419982, LOC107419988, LOC107419990, LOC107419991, LOC107419992
